Coenzyme A biosynthesis in Paenibacillus ginsengarvi

Class: Cofactor biosynthesis. Proteins placed by automatic annotation (unreviewed entries).

Sub-pathway: CoA from (R)-pantothenate
Step 1 of 5: pantothenate kinase (EC 2.7.1.33). Genes: coaX (D7M11_32170, A0A3B0AZQ2), coaA (D7M11_15615, A0A3B0CCD2)
  (R)-pantothenate + ATP = (R)-4'-phosphopantothenate + ADP + H(+) [RHEA:16373]
Step 3 of 5: phosphopantothenoylcysteine decarboxylase (EC 4.1.1.36); phosphopantothenate--cysteine ligase (CTP) (EC 6.3.2.5). Genes: coaBC (D7M11_01300, A0A3B0CS23)
  N-[(R)-4-phosphopantothenoyl]-L-cysteine + H(+) = (R)-4'-phosphopantetheine + CO2 [RHEA:16793]
  (R)-4'-phosphopantothenate + L-cysteine + CTP = N-[(R)-4-phosphopantothenoyl]-L-cysteine + CMP + diphosphate + H(+) [RHEA:19397]
Step 4 of 5: pantetheine-phosphate adenylyltransferase (EC 2.7.7.3). Genes: coaD (D7M11_00950, A0A3B0CR68)
  (R)-4'-phosphopantetheine + ATP + H(+) = 3'-dephospho-CoA + diphosphate [RHEA:19801]
Step 5 of 5: dephospho-CoA kinase (EC 2.7.1.24). Genes: coaE (D7M11_07130, A0A3B0CMH3)
  3'-dephospho-CoA + ATP = ADP + CoA + H(+) [RHEA:18245]
